HSP90 chaperone cycle for SHRs

Organism: Caenorhabditis elegans
Source: Reactome R-CEL-3371497; GO: cellular response to steroid hormone stimulus (GO:0071383)

Inferred computationally, by protein orthology, from the curated human pathway; names of forms and residue numbers follow that pathway's proteins.

References, PMID: 17446698, 16388893, 17464358, 20006655, 7495692, 10918302, 1612132, 10935541, 10770489, 22955504, 21170051, 10076994, 18406276, 9950689, 20837101, 12161444, 11809754, 23806880

Parent pathway: Cellular responses to stress

Steps in order:

Reaction 1: HSP70 binds to HSP40:nascent protein
HSP70:ATP + HSP40:nascent protein → HSP40:HSP70:ATP:nascent protein
Compartment: cytosol
Where:
  HSP70:ATP = complex of ATP, hsp-1
  HSP40:nascent protein = complex of HSP40s, nascent polypeptide with signal sequence
  HSP40s = any of DNAJA4 dimer, DNAJA2 dimer
  DNAJA4 dimer = complex of 2 dnj-12
  DNAJA2 dimer = complex of 2 dnj-19
  HSP40:HSP70:ATP:nascent protein = complex of ATP, HSP40s, hsp-1, nascent polypeptide with signal sequence
References, PMID: 20072699, 25058147, 17544402, 12718535, 24012426, 23708608, 18215318, 9873016, 23123194
Followed by: step 2

Reaction 2: ATP hydrolysis by HSP70
HSP40:HSP70:ATP:nascent protein → HSP40:HSP70:ADP:nascent protein + Pi
Compartment: cytosol
Enzyme or catalyst: HSP40:HSP70:ATP:nascent protein, ATP hydrolysis activity (active unit: hsp-1) (EC 3.6.1.3)
Activators (+): HSP40s
Where:
  HSP40:HSP70:ADP:nascent protein = complex of HSP40s, ADP, hsp-1, nascent polypeptide with signal sequence
References, PMID: 17434124, 12718535, 24012426, 19439666, 12356325, 8626673, 9585559, 10742174, 18550409, 18215318, 17904512, 10194333, 23123194, 9873016, 20072699, 16455491, 8151709, 25058147, 10876246, 23708608, 16307916, 10318904, 12718534

Participating genes (3): dnj-12, dnj-19, hsp-1